Benzoate degradation - Aliisedimentitalea scapharcae
KEGG pathway asca00362
Organism: Aliisedimentitalea scapharcae (Prokaryotes > Bacteria > Alphaproteobacteria > Aliisedimentitalea)
Derived from the reference map by orthology, which does not show that the pathway is active here.
Class: Metabolism > Xenobiotics biodegradation and metabolism

Catechol ortho-cleavage, catechol => 3-oxoadipate (module M00568, partly present)
Step 1: Catechol => cis,cis-Muconate. Reaction R00817. No gene is listed for this step.
Step 2: cis,cis-Muconate <=> (S)-5-Oxo-2,5-dihydrofuran-2-acetate (R06989, EC 5.5.1.1). Catalysed by muconate cycloisomerase: QEZ52_18965.
Step 3: (S)-5-Oxo-2,5-dihydrofuran-2-acetate <=> 2-Oxo-2,3-dihydrofuran-5-acetate. Reaction R06990. No gene is listed for this step.
Step 4: 2-Oxo-2,3-dihydrofuran-5-acetate => 3-Oxoadipate. 2-Oxo-2,3-dihydrofuran-5-acetate + H2O <=> 3-Oxoadipate (R02991, EC 3.1.1.24). Catalysed by 3-oxoadipate enol-lactonase: pcaD (QEZ52_03665).

Further reactions
  Cyclohexane-1-carboxylate => trans-4-Hydroxycyclohexanecarboxylate. Cyclohexane-1-carboxylate + 2 Reduced ferredoxin + Oxygen + 2 H+ <=> trans-4-Hydroxycyclohexanecarboxylate + 2 Oxidized ferredoxin + H2O (R13327, EC 1.14.15.40). Catalysed by 3-phenylpropionate/trans-cinnamate dioxygenase ferredoxin reductase component: QEZ52_18065; ferredoxin, 2Fe-2S: QEZ52_16500, QEZ52_18525, QEZ52_22290.
  Catechol => 2-Hydroxymuconate semialdehyde. Catechol + Oxygen <=> 2-Hydroxymuconate semialdehyde (R00816, EC 1.13.11.2). Catalysed by catechol 2,3-dioxygenase: QEZ52_03915.
  3-Oxoadipyl-CoA => Succinyl-CoA + Acetyl-CoA. Succinyl-CoA + Acetyl-CoA <=> CoA + 3-Oxoadipyl-CoA (R00829, EC 2.3.1.16, 2.3.1.174). Catalysed by acetyl-CoA acyltransferase: QEZ52_02565; 3-oxoadipyl-CoA thiolase: pcaF (QEZ52_02460).
  3-Oxoadipate => Succinyl-CoA. 3-Oxoadipate + Acetyl-CoA <=> Acetoacetate + Succinyl-CoA (R13360, EC 2.3.1.318). Catalysed by 3-oxoadipate:acetyl-CoA acetyltransferase: QEZ52_20885.
  3,4-Dihydroxybenzoate => 3-Carboxy-cis,cis-muconate. 3,4-Dihydroxybenzoate + Oxygen <=> 3-Carboxy-cis,cis-muconate (R01631, EC 1.13.11.3). Catalysed by protocatechuate 3,4-dioxygenase, alpha subunit: pcaG (QEZ52_20880); protocatechuate 3,4-dioxygenase, beta subunit: pcaH (QEZ52_20875).
  3-Carboxy-cis,cis-muconate => 2-Carboxy-2,5-dihydro-5-oxofuran-2-acetate. 2-Carboxy-2,5-dihydro-5-oxofuran-2-acetate <=> 3-Carboxy-cis,cis-muconate (R03307, EC 5.5.1.2). Catalysed by 3-carboxy-cis,cis-muconate cycloisomerase: QEZ52_03655.
  2-Carboxy-2,5-dihydro-5-oxofuran-2-acetate <=> 2-Oxo-2,3-dihydrofuran-5-acetate. 2-Carboxy-2,5-dihydro-5-oxofuran-2-acetate <=> 2-Oxo-2,3-dihydrofuran-5-acetate + CO2 (R03470, EC 4.1.1.44). Catalysed by 4-carboxymuconolactone decarboxylase: QEZ52_11070, QEZ52_14460, pcaC (QEZ52_20870).
  4-Hydroxybenzoate <=> 3,4-Dihydroxybenzoate. 4-Hydroxybenzoate + Oxygen + NADPH + H+ <=> 3,4-Dihydroxybenzoate + NADP+ + H2O (R01298, EC 1.14.13.2). Catalysed by p-hydroxybenzoate 3-monooxygenase: pobA (QEZ52_20865).
  4-Hydroxybenzoate => 4-Hydroxybenzoyl-CoA. ATP + 4-Hydroxybenzoate + CoA <=> AMP + Diphosphate + 4-Hydroxybenzoyl-CoA (R01300, EC 6.2.1.27). Catalysed by 4-hydroxybenzoate-CoA ligase: QEZ52_02780.
  Benzoyl-CoA => 2,3-Epoxy-2,3-dihydrobenzoyl-CoA. Benzoyl-CoA + NADPH + H+ + Oxygen <=> 2,3-Epoxy-2,3-dihydrobenzoyl-CoA + NADP+ + H2O (R09555, EC 1.14.13.208). Catalysed by benzoyl-CoA 2,3-epoxidase subunit A: boxA (QEZ52_02750); benzoyl-CoA 2,3-epoxidase subunit B: boxB (QEZ52_02760).
  2,3-Epoxy-2,3-dihydrobenzoyl-CoA => 3,4-Didehydroadipyl-CoA semialdehyde. 2,3-Epoxy-2,3-dihydrobenzoyl-CoA + 2 H2O <=> 3,4-Didehydroadipyl-CoA semialdehyde + Formate (R09556, EC 4.1.2.44). Catalysed by benzoyl-CoA-dihydrodiol lyase: boxC (QEZ52_02765).
  3-Hydroxypimeloyl-CoA => 3-Oxopimeloyl-CoA. 3-Hydroxypimeloyl-CoA + NAD+ <=> 3-Oxopimeloyl-CoA + NADH + H+ (R05305, EC 1.1.1.35). Catalysed by 3-hydroxyacyl-CoA dehydrogenase / enoyl-CoA hydratase / 3-hydroxybutyryl-CoA epimerase: QEZ52_15440; 3-hydroxyacyl-CoA dehydrogenase: QEZ52_02560.
  3-Oxopimeloyl-CoA => Glutaryl-CoA. 3-Oxopimeloyl-CoA + CoA <=> Glutaryl-CoA + Acetyl-CoA (R05586, EC 2.3.1.16). Catalysed by acetyl-CoA acyltransferase: QEZ52_02565.
  Glutaryl-CoA => Crotonoyl-CoA. Glutaryl-CoA + Electron-transferring flavoprotein <=> Crotonoyl-CoA + Reduced electron-transferring flavoprotein + CO2 (R02488, EC 1.3.8.6). Catalysed by glutaryl-CoA dehydrogenase: QEZ52_10945.
  Crotonoyl-CoA => (S)-3-Hydroxybutanoyl-CoA. (S)-3-Hydroxybutanoyl-CoA <=> Crotonoyl-CoA + H2O (R03026, EC 4.2.1.17). Catalysed by 3-hydroxyacyl-CoA dehydrogenase / enoyl-CoA hydratase / 3-hydroxybutyryl-CoA epimerase: QEZ52_15440.
  (S)-3-Hydroxybutanoyl-CoA => Acetoacetyl-CoA. (S)-3-Hydroxybutanoyl-CoA + NADP+ <=> Acetoacetyl-CoA + NADPH + H+ (R01976, EC 1.1.1.157). Catalysed by 3-hydroxybutyryl-CoA dehydrogenase: QEZ52_03520.
  Acetoacetyl-CoA => Acetyl-CoA. 2 Acetyl-CoA <=> CoA + Acetoacetyl-CoA (R00238, EC 2.3.1.16, 2.3.1.9). Catalysed by acetyl-CoA C-acetyltransferase: QEZ52_05095, QEZ52_15430, QEZ52_19820, QEZ52_20605, QEZ52_21680; acetyl-CoA acyltransferase: QEZ52_02565.
  Benzoate => Benzoyl-CoA. ATP + Benzoate + CoA <=> AMP + Diphosphate + Benzoyl-CoA (R01422, EC 6.2.1.25). Catalysed by 4-hydroxybenzoate-CoA ligase: QEZ52_02780.
  3-Hydroxybenzoate => 2,5-Dihydroxybenzoate. 3-Hydroxybenzoate + Oxygen + NADH + H+ <=> 2,5-Dihydroxybenzoate + NAD+ + H2O (R02589, EC 1.14.13.24). Catalysed by 3-hydroxybenzoate 6-monooxygenase: QEZ52_02810.
  3-Sulfocatechol => 2-Hydroxymuconate. 3-Sulfocatechol + Oxygen + H2O <=> 2-Hydroxymuconate + Sulfite (R07795, EC 1.13.11.2). Catalysed by catechol 2,3-dioxygenase: QEZ52_03915.
